FAD biosynthesis in Lacticaseibacillus pantheris DSM 15945 = JCM 12539 = NBRC 106106

Class: Cofactor biosynthesis. Proteins placed by automatic annotation (unreviewed entries).

Sub-pathway: FAD from FMN
Step 1 of 1: FAD synthase (EC 2.7.7.2); riboflavin kinase (EC 2.7.1.26). Genes: FC50_GL000400 (A0A0R1U2C9)
  FMN + ATP + H(+) = FAD + diphosphate [RHEA:17237]
  riboflavin + ATP = FMN + ADP + H(+) [RHEA:14357]
